Organism: Rattus norvegicus

Ligands in cell-cell communication lists:
- Cd80: listed by ConnectomeDB2025; inferred from the human pair; PMID 17953528
- Cd86: listed by ConnectomeDB2025; inferred from the human pair; PMID 35999394
- Icoslg: listed by ConnectomeDB2025; inferred from the human pair; PMID 21530327
- Rgmb: listed by ConnectomeDB2025; inferred from the human pair; PMID 31061392

Receptor: Ctla4